L-serine biosynthesis in Oceanobacillus picturae

Class: Amino-acid biosynthesis. Proteins placed by automatic annotation (unreviewed entries).

Sub-pathway: L-serine from 3-phospho-D-glycerate
Step 1 of 3: phosphoglycerate dehydrogenase (EC 1.1.1.95); 2-oxoglutarate reductase (EC 1.1.1.399). Genes: serA (BN988_01337, W9AIU2)
  (2R)-3-phosphoglycerate + NAD(+) = 3-phosphooxypyruvate + NADH + H(+) [RHEA:12641]
  (R)-2-hydroxyglutarate + NAD(+) = 2-oxoglutarate + NADH + H(+) [RHEA:49612]
